Pathway: Taurine and hypotaurine metabolism - Xylella fastidiosa M12
KEGG pathway xfm00430
Organism: Xylella fastidiosa M12 (Prokaryotes > Bacteria > other Gammaproteobacteria > Xylella)
The steps and any description are KEGG's general ones. This genome's genes are matched to them by orthology.
Class: Metabolism > Metabolism of other amino acids

## Reactions
L-Glutamate => 2-Oxoglutarate. L-Glutamate + NAD+ + H2O <=> 2-Oxoglutarate + Ammonia + NADH + H+ (R00243, EC 1.4.1.2). Catalysed by glutamate dehydrogenase: Xfasm12_0934.
Taurine => 5-L-Glutamyl-taurine. (5-L-Glutamyl)-peptide + Taurine <=> Peptide + 5-L-Glutamyl-taurine (R01687, EC 2.3.2.2). Catalysed by gamma-glutamyltranspeptidase / glutathione hydrolase: Xfasm12_0301.

## Compounds on the reference map, across all species
Pyruvate; Acetyl-CoA; L-Glutamate; 2-Oxoglutarate; Acetate; L-Alanine; Acetaldehyde; Sulfite; L-Cysteine; Acetyl phosphate; Taurine; L-Cysteate; Hypotaurine; Sulfoacetaldehyde; 3-Sulfino-L-alanine; Cysteamine; Taurocyamine; N-Phosphotaurocyamine; Taurocholate; 2-Hydroxyethanesulfonate; 5-L-Glutamyl-taurine; Aminoacetaldehyde; Sulfoacetate; Sulfoacetyl-CoA

## Related pathways
Cysteine and methionine metabolism; Cyanoamino acid metabolism; Glutathione metabolism; Pyruvate metabolism; Sulfur metabolism
